Organism: Solanum tuberosum
Source: MapMan bin assignment (Mercator4 v7, UniTato)

Genes assigned to this bin (3):
- Soltu.DM.07G001030
- Soltu.DM.12G027200
- Soltu.DM.11G012410

MapMan bin: Cytoskeleton organisation > microfilament network > myosin microfilament-based motor protein activities > myosin receptor MyoB activities > MyoB class-IIa myosin receptor
Identifier: 20.2.4.3.2
Parent bin: Cytoskeleton organisation > microfilament network > myosin microfilament-based motor protein activities > myosin receptor MyoB activities
